Chorismate biosynthesis in Thiospirochaeta perfilievii

Class: Metabolic intermediate biosynthesis. Proteins placed by automatic annotation (unreviewed entries).

Sub-pathway: chorismate from D-erythrose 4-phosphate and phosphoenolpyruvate
Step 1 of 7: 3-deoxy-7-phosphoheptulonate synthase (EC 2.5.1.54). Genes: EW093_01765 (A0A5C1Q5Z3)
  D-erythrose 4-phosphate + phosphoenolpyruvate + H2O = 7-phospho-2-dehydro-3-deoxy-D-arabino-heptonate + phosphate [RHEA:14717]
Step 4 of 7: shikimate dehydrogenase (NADP(+)) (EC 1.1.1.25). Genes: aroE (EW093_04205, A0A5C1QB97)
  shikimate + NADP(+) = 3-dehydroshikimate + NADPH + H(+) [RHEA:17737]
Step 5 of 7: shikimate kinase (EC 2.7.1.71). Genes: aroK (EW093_04570, A0A5C1Q7E6), aroK (EW093_12300, A0A5C1QD21)
  shikimate + ATP = 3-phosphoshikimate + ADP + H(+) [RHEA:13121]
Step 6 of 7: 3-phosphoshikimate 1-carboxyvinyltransferase (EC 2.5.1.19). Genes: aroA (EW093_10495, A0A5C1QC51)
  3-phosphoshikimate + phosphoenolpyruvate = 5-O-(1-carboxyvinyl)-3-phosphoshikimate + phosphate [RHEA:21256]
Step 7 of 7: chorismate synthase (EC 4.2.3.5). Genes: aroC (EW093_12295, A0A5C1QEH1)
  5-O-(1-carboxyvinyl)-3-phosphoshikimate = chorismate + phosphate [RHEA:21020]
